Organism: Homo sapiens
Evidence: text mining, prediction, high-throughput screens or automatic expansion of pathway diagrams; not curated as such by hand

Text-mined or predicted regulation:
E2F4 (Transcription factor E2F4) regulates transcription of [this gene product] [HTRIdb, PAZAR, DoRothEA confidence D; PMID 17531812]
Transcription factors without a cited paper, each regulates transcription of [this gene product]: ARID3A, ATF1, BACH2, CEBPD, CREM, ELF1, GFI1B, HMBOX1, IKZF1, KLF3, MEIS2, NR2C2, PKNOX1, SOX6, TBP, ZEB2, ZNF639 [ReMap, DoRothEA confidence D]; ATF7, SMAD1 [ARACNe-GTEx, ReMap, DoRothEA confidence C]; CTCF [ARACNe-GTEx, PAZAR, DoRothEA confidence D]; ETS1, FOS, SPI1, STAT1, TFAP2C [PAZAR, DoRothEA confidence D]; FOXK2 [JASPAR, ReMap, DoRothEA confidence C]; FOXP1 [HOCOMOCO, PAZAR, DoRothEA confidence C]; GATA1 [ENCODE-proximal, HOCOMOCO, ReMap, DoRothEA confidence C]; TAL1 [ENCODE-proximal, PAZAR, DoRothEA confidence D]

Target: XPO7
Identifier: Q9UIA9
Protein name: Exportin-7